MapMan bin: RNA biosynthesis > organelle machinery > RNA polymerase activities > plastid-encoded RNA polymerase (PEP) complex > essential co-factor components > component PAP3/TAC10
Species: Glycine max
Database: MapMan bin assignment (MapMan store resource 533)
Identifier: 15.6.1.2.2.3
Parent bin: RNA biosynthesis > organelle machinery > RNA polymerase activities > plastid-encoded RNA polymerase (PEP) complex > essential co-factor components

Genes assigned to this bin (2):
- LOC100775818 (protein PLASTID TRANSCRIPTIONALLY ACTIVE 10)
- LOC100783002 (protein PLASTID TRANSCRIPTIONALLY ACTIVE 10)
